Organism: Cucumis sativus L.
Source: MapMan bin assignment (PLAZA 5.0)

Genes assigned to this bin (2):
- CsaV3_7G028550
- CsaV3_1G001110

MapMan bin: Protein biosynthesis > organelle machinery > translation elongation > elongation factor (EF-Tu)
Identifier: 17.7.4.1
Parent bin: Protein biosynthesis > organelle machinery > translation elongation
